# Monobactam biosynthesis - Candidatus Kuenenia stuttgartensis
KEGG pathway kst00261
Organism: Candidatus Kuenenia stuttgartensis (Prokaryotes > Bacteria > Planctomycetota > Kuenenia)
Projected from a reference pathway through KEGG orthologs, so not all of it need apply to this organism.
Only part of this genome's gene assignments is listed here.
Class: Metabolism > Biosynthesis of other secondary metabolites

Reactions:
  L-Aspartate => 4-Phospho-L-aspartate. ATP + L-Aspartate <=> ADP + 4-Phospho-L-aspartate (R00480, EC 2.7.2.4). Catalysed by aspartate kinase: lysC (KSMBR1_3783).
  Sulfate => Adenylyl sulfate. ATP + Sulfate <=> Diphosphate + Adenylyl sulfate (R00529, EC 2.7.7.4). Catalysed by sulfate adenylyltransferase: sat (KSMBR1_3874).
  Pyruvate + L-Aspartate 4-semialdehyde => (2S,4S)-4-Hydroxy-2,3,4,5-tetrahydrodipicolinate. L-Aspartate 4-semialdehyde + Pyruvate <=> (2S,4S)-4-Hydroxy-2,3,4,5-tetrahydrodipicolinate + H2O (R10147, EC 4.3.3.7). Catalysed by 4-hydroxy-tetrahydrodipicolinate synthase: dapA (KSMBR1_1194).
  (2S,4S)-4-Hydroxy-2,3,4,5-tetrahydrodipicolinate => 2,3,4,5-Tetrahydrodipicolinate. 2,3,4,5-Tetrahydrodipicolinate + NAD+ + H2O <=> (2S,4S)-4-Hydroxy-2,3,4,5-tetrahydrodipicolinate + NADH + H+ (R04198, EC 1.17.1.8). Catalysed by 4-hydroxy-tetrahydrodipicolinate reductase: dapB (KSMBR1_2619).
  (2S,4S)-4-Hydroxy-2,3,4,5-tetrahydrodipicolinate => 2,3,4,5-Tetrahydrodipicolinate. 2,3,4,5-Tetrahydrodipicolinate + NADP+ + H2O <=> (2S,4S)-4-Hydroxy-2,3,4,5-tetrahydrodipicolinate + NADPH + H+ (R04199, EC 1.17.1.8). Catalysed by 4-hydroxy-tetrahydrodipicolinate reductase: dapB.

Other genes on the map:
  asd (KSMBR1_0648): strongly similar to aspartate-semialdehyde dehydrogenase Asd [K00133; EC 1.2.1.11]
